1-deoxy-D-xylulose 5-phosphate biosynthesis in Oryza glumipatula

Class: Metabolic intermediate biosynthesis. Proteins placed by automatic annotation (unreviewed entries).

Sub-pathway: 1-deoxy-D-xylulose 5-phosphate from D-glyceraldehyde 3-phosphate and pyruvate
Step 1 of 1: 1-deoxy-D-xylulose-5-phosphate synthase (EC 2.2.1.7). Genes: OGLUM05G17130 (A0A0D9ZZ32), OGLUM06G02790 (A0A0E0A4U6), OGLUM07G05400 (A0A0E0AGR8)
  D-glyceraldehyde 3-phosphate + pyruvate + H(+) = 1-deoxy-D-xylulose 5-phosphate + CO2 [RHEA:12605]
